AMP biosynthesis via de novo pathway in Anaerohalosphaera lusitana

Class: Purine metabolism. Proteins placed by automatic annotation (unreviewed entries).

Sub-pathway: AMP from IMP
Step 1 of 2: adenylosuccinate synthase (EC 6.3.4.4). Genes: purA (STSP2_00769, A0A1U9NI73)
  IMP + L-aspartate + GTP = N(6)-(1,2-dicarboxyethyl)-AMP + GDP + phosphate + 2 H(+) [RHEA:15753]
Step 2 of 2: adenylosuccinate lyase (EC 4.3.2.2). Genes: purB (STSP2_00399, A0A1U9NIC1)
  (2S)-2-[5-amino-1-(5-phospho-beta-D-ribosyl)imidazole-4-carboxamido]succinate = 5-amino-1-(5-phospho-beta-D-ribosyl)imidazole-4-carboxamide + fumarate [RHEA:23920]
  N(6)-(1,2-dicarboxyethyl)-AMP = fumarate + AMP [RHEA:16853]
